MapMan bin: Protein homeostasis > protein quality control > Hsp90 chaperone system > chaperone (Hsp90)
Species: Petunia axillaris
Database: MapMan bin assignment (PLAZA 5.0)
Identifier: 19.1.6.1
Parent bin: Protein homeostasis > protein quality control > Hsp90 chaperone system

Genes assigned to this bin (9):
Peaxi162Scf00006g00535, Peaxi162Scf00026g00034, Peaxi162Scf00102g00165, Peaxi162Scf00188g00931, Peaxi162Scf00232g00030, Peaxi162Scf00444g00238, Peaxi162Scf00553g00086, Peaxi162Scf00553g00114, Peaxi162Scf00776g00116
